# beta-Lactam resistance - Paracoccus denitrificans
KEGG pathway pde01501
Organism: Paracoccus denitrificans (Prokaryotes > Bacteria > Alphaproteobacteria > Paracoccus)
Genes are placed on KEGG's reference pathway by orthology. The organism may not use every step.
Class: Human Diseases > Drug resistance: antimicrobial

The beta-lactam antibiotics are the most widely used group of antibiotics, which exert their effect by interfering with the structural crosslinking of peptidoglycans in bacterial cell walls. Over the past decades, a rapid increase in the number of beta-lactam-resistant clinical isolates is observed. Bacterial resistance to beta-lactam antibiotics can be achieved by any of the following strategies: producing inactivating enzymes called beta-lactamases, altering the beta-lactam targets of penicillin-binding proteins (PBPs), reducing transport of beta-lactams into the periplasmic space via changes in porins, and using the mechanisms for exclusion of beta-lactams by way of efflux pumps. Resistance may result from intrinsic properties of organisms, through gene mutations, and through plasmid- and transposon-specified genes.

[Interactions and regulation (reference wiring, genes placed by orthology)]
- UDPMurNAc(oyl-L-Ala-D-gamma-Glu-L-Lys-D-Ala-D-Ala) inhibits Pden_3451 [ampR].
- Pden_3451 [ampR] represses expression of Pden_3450 [ampC].
- Pden_1868 [nagZ]/Pden_1096 [nagZ] indirectly inhibits Pden_3451 [ampR].
- Pden_2763 [ompU] activates beta-Lactam antibiotics.
- beta-Lactam antibiotics inhibits Pden_1816 [mrcA], Pden_4035 [mrdA], Pden_0585 [ftsI] and the complex of Pden_3448 [acrB] group (Pden_3448 [acrB], Pden_2722 [acrB], Pden_2942 [acrB], Pden_1781 [acrB]) + Pden_2941 [acrA] group (Pden_2941 [acrA], Pden_1780 [acrA], Pden_2721 [acrA], Pden_3447 [acrA]) + Pden_2727 [tolC].
- beta-Lactam antibiotics indirectly activates Pden_1569 [oppA] group (Pden_1569 [oppA], Pden_1328 [oppA], Pden_1570 [oppB], Pden_1327 [oppB], Pden_1326 [oppC], Pden_1571 [oppC], Pden_1572 [oppD], Pden_1325 [oppD], Pden_1573 [oppF], Pden_1324 [oppF]).
- Pden_1569 [oppA] group indirectly activates Pden_1868 [nagZ]/Pden_1096 [nagZ].
- Pden_3450 [ampC] inhibits beta-Lactam antibiotics.

[Genes]
- Pden_2763: outer membrane porin [K08720]
- Pden_1868: Beta-N-acetylhexosaminidase [K01207; EC 3.2.1.52]
- Pden_1096: glycoside hydrolase, family 3 domain protein [K01207; EC 3.2.1.52]
- Pden_3451: transcriptional regulator, LysR family [K17850]
- Pden_3450: beta-lactamase [K01467; EC 3.5.2.6]
- Pden_1569: extracellular solute-binding protein, family 5 [K15580]
- Pden_1328: extracellular solute-binding protein, family 5 [K15580]
- Pden_1570: binding-protein-dependent transport systems inner membrane component [K15581]
- Pden_1327: binding-protein-dependent transport systems inner membrane component [K15581]
- Pden_1326: binding-protein-dependent transport systems inner membrane component [K15582]
- Pden_1571: binding-protein-dependent transport systems inner membrane component [K15582]
- Pden_1572: oligopeptide/dipeptide ABC transporter, ATPase subunit [K15583]
- Pden_1325: oligopeptide/dipeptide ABC transporter, ATPase subunit [K15583]
- Pden_1573: oligopeptide/dipeptide ABC transporter, ATPase subunit [K10823]
- Pden_1324: oligopeptide/dipeptide ABC transporter, ATPase subunit [K10823]
- Pden_2941: efflux transporter, RND family, MFP subunit [K03585]
- Pden_1780: efflux transporter, RND family, MFP subunit [K03585]
- Pden_2721: efflux transporter, RND family, MFP subunit [K03585]
- Pden_3447: efflux transporter, RND family, MFP subunit [K03585]
- Pden_3448: transporter, hydrophobe/amphiphile efflux-1 (HAE1) family [K18138]
- Pden_2722: transporter, hydrophobe/amphiphile efflux-1 (HAE1) family [K18138]
- Pden_2942: transporter, hydrophobe/amphiphile efflux-1 (HAE1) family [K18138]
- Pden_1781: transporter, hydrophobe/amphiphile efflux-1 (HAE1) family [K18138]
- Pden_2727: type I secretion outer membrane protein, TolC family [K12340]
- Pden_1816: penicillin-binding protein, 1A family [K05366; EC 2.4.99.28, 3.4.16.4]
- Pden_4035: peptidoglycan glycosyltransferase [K05515; EC 3.4.16.4]
- Pden_0585: Peptidoglycan glycosyltransferase [K03587; EC 3.4.16.4]
